# Arginine biosynthesis - Segatella bryantii
KEGG pathway pby00220
Organism: Segatella bryantii (Prokaryotes > Bacteria > Bacteroidota > Segatella)
The steps and any description are KEGG's general ones. This genome's genes are matched to them by orthology.
Only part of this genome's gene assignments is listed here.
Class: Metabolism > Amino acid metabolism

[Arginine biosynthesis, glutamate => acetylcitrulline => arginine (module M00845, partly present)]
(1) L-Glutamate => N-Acetyl-L-glutamate. Reaction R00259.
(2) N-Acetyl-L-glutamate => N-Acetyl-L-glutamate 5-phosphate. ATP + N-Acetyl-L-glutamate <=> ADP + N-Acetyl-L-glutamate 5-phosphate (R02649, EC 2.7.2.8). Catalysed by acetylglutamate kinase: argB (L6471_13700).
(3) N-Acetyl-L-glutamate 5-phosphate => N-Acetyl-L-glutamate 5-semialdehyde. N-Acetyl-L-glutamate 5-semialdehyde + Orthophosphate + NADP+ <=> N-Acetyl-L-glutamate 5-phosphate + NADPH + H+ (R03443, EC 1.2.1.38). Catalysed by N-acetyl-gamma-glutamyl-phosphate reductase: argC (L6471_13245).
(4) N-Acetyl-L-glutamate 5-semialdehyde => N-Acetylornithine. N-Acetylornithine + 2-Oxoglutarate <=> N-Acetyl-L-glutamate 5-semialdehyde + L-Glutamate (R02283, EC 2.6.1.11). Catalysed by acetylornithine/N-succinyldiaminopimelate aminotransferase: L6471_13250.
(5) N-Acetylornithine + Carbamoyl phosphate => N-Acetyl-L-citrulline. Reaction R07245.
(6) N-Acetyl-L-citrulline => L-Citrulline. N-Acetyl-L-citrulline + H2O <=> Acetate + L-Citrulline (R09107, EC 3.5.1.16). Catalysed by acetylornithine deacetylase: L6471_13415.
(7) L-Citrulline + L-Aspartate => N-(L-Arginino)succinate. ATP + L-Citrulline + L-Aspartate <=> AMP + Diphosphate + N-(L-Arginino)succinate (R01954, EC 6.3.4.5). Catalysed by argininosuccinate synthase: L6471_13240.
(8) N-(L-Arginino)succinate => L-Arginine + Fumarate. N-(L-Arginino)succinate <=> Fumarate + L-Arginine (R01086, EC 4.3.2.1). Catalysed by argininosuccinate lyase: argH (L6471_04725).

[Ornithine-ammonia cycle (module M00978, partly present)]
(1) Ammonia => L-Glutamine. ATP + L-Glutamate + Ammonia <=> ADP + Orthophosphate + L-Glutamine (R00253, EC 6.3.1.2). Catalysed by glutamine synthetase: L6471_05055, L6471_05125.
(2) L-Glutamine => Carbamoyl phosphate. 2 ATP + L-Glutamine + HCO3- + H2O <=> 2 ADP + Orthophosphate + L-Glutamate + Carbamoyl phosphate (R00575, EC 6.3.5.5). Catalysed by carbamoyl-phosphate synthase large subunit: carB (L6471_01495), carB (L6471_07765); carbamoyl-phosphate synthase small subunit: carA (L6471_07760).
(3) Carbamoyl phosphate => L-Citrulline. Reaction R01398.
(4) L-Citrulline => N-(L-Arginino)succinate. Reaction R01954 (L6471_13240), as in step 7 of module M00845.
(5) N-(L-Arginino)succinate => L-Arginine. Reaction R01086 (argH), as in step 8 of module M00845.
(6) L-Arginine => CO2 + Ammonia. Reaction R13308.

[Further reactions]
* N-Acetylornithine => L-Ornithine. N-Acetylornithine + H2O <=> Acetate + L-Ornithine (R00669, EC 3.5.1.16). Catalysed by acetylornithine deacetylase: L6471_13415.
* L-Glutamate <=> Ammonia. L-Glutamate + NADP+ + H2O <=> 2-Oxoglutarate + Ammonia + NADPH + H+ (R00248, EC 1.4.1.4). Catalysed by glutamate dehydrogenase (NADP+): L6471_07335.
* L-Glutamine => Ammonia. L-Glutamine + H2O <=> L-Glutamate + Ammonia (R00256, EC 6.3.5.5). Catalysed by carbamoyl-phosphate synthase large subunit: carB; carbamoyl-phosphate synthase small subunit: carA.
* 2-Oxoglutarate => L-Glutamate. L-Aspartate + 2-Oxoglutarate <=> Oxaloacetate + L-Glutamate (R00355, EC 2.6.1.1). Catalysed by aspartate aminotransferase: L6471_09935, L6471_12745.
